L-lysine biosynthesis via DAP pathway in Methylophilus rhizosphaerae

Class: Amino-acid biosynthesis. Proteins placed by automatic annotation (unreviewed entries).

Sub-pathway: (S)-tetrahydrodipicolinate from L-aspartate
Step 1 of 4: aspartate kinase (EC 2.7.2.4). Genes: SAMN05192566_0554 (A0A1G8ZVW0)
  L-aspartate + ATP = 4-phospho-L-aspartate + ADP [RHEA:23776]
Step 2 of 4: aspartate-semialdehyde dehydrogenase (EC 1.2.1.11). Genes: asd (SAMN05192566_0070, A0A1G8Z4V5)
  L-aspartate 4-semialdehyde + phosphate + NADP(+) = 4-phospho-L-aspartate + NADPH + H(+) [RHEA:24284]
Step 3 of 4: 4-hydroxy-tetrahydrodipicolinate synthase (EC 4.3.3.7). Genes: dapA (SAMN05192566_2526, A0A1G9EYD8)
  L-aspartate 4-semialdehyde + pyruvate = (2S,4S)-4-hydroxy-2,3,4,5-tetrahydrodipicolinate + H2O + H(+) [RHEA:34171]
Step 4 of 4: 4-hydroxy-tetrahydrodipicolinate reductase (EC 1.17.1.8). Genes: dapB (SAMN05192566_1186, A0A1G9BIG1)
  (S)-2,3,4,5-tetrahydrodipicolinate + NAD(+) + H2O = (2S,4S)-4-hydroxy-2,3,4,5-tetrahydrodipicolinate + NADH + H(+) [RHEA:35323]
  (S)-2,3,4,5-tetrahydrodipicolinate + NADP(+) + H2O = (2S,4S)-4-hydroxy-2,3,4,5-tetrahydrodipicolinate + NADPH + H(+) [RHEA:35331]

Sub-pathway: LL-2,6-diaminopimelate from (S)-tetrahydrodipicolinate (succinylase route)
Step 1 of 3: 2,3,4,5-tetrahydropyridine-2,6-dicarboxylate N-succinyltransferase (EC 2.3.1.117). Genes: dapD (SAMN05192566_0488, A0A1G8ZRY0)
  (S)-2,3,4,5-tetrahydrodipicolinate + succinyl-CoA + H2O = (S)-2-succinylamino-6-oxoheptanedioate + CoA [RHEA:17325]
Step 3 of 3: succinyl-diaminopimelate desuccinylase (EC 3.5.1.18). Genes: dapE (SAMN05192566_0491, A0A1G8ZS37)
  N-succinyl-(2S,6S)-2,6-diaminopimelate + H2O = (2S,6S)-2,6-diaminopimelate + succinate [RHEA:22608]

Sub-pathway: DL-2,6-diaminopimelate from LL-2,6-diaminopimelate
Step 1 of 1: diaminopimelate epimerase (EC 5.1.1.7). Genes: dapF (SAMN05192566_1966, A0A1G9DTH5)
  (2S,6S)-2,6-diaminopimelate = meso-2,6-diaminopimelate [RHEA:15393]

Sub-pathway: L-lysine from DL-2,6-diaminopimelate
Step 1 of 1: diaminopimelate decarboxylase (EC 4.1.1.20). Genes: lysA (SAMN05192566_2157, A0A1G9E4C4)
  meso-2,6-diaminopimelate + H(+) = L-lysine + CO2 [RHEA:15101]
